Organism: Botryobasidium botryosum FD-172 SS1. Proteins placed by automatic annotation (unreviewed entries).

Sub-pathway: L-glutamate from L-proline
Step 2 of 2: L-glutamate gamma-semialdehyde dehydrogenase (EC 1.2.1.88). Genes: BOTBODRAFT_625110 (A0A067ML67)
  L-glutamate 5-semialdehyde + NAD(+) + H2O = L-glutamate + NADH + 2 H(+) [RHEA:30235]

Pathway: L-proline degradation into L-glutamate (amino-acid degradation) in Botryobasidium botryosum FD-172 SS1.
